Organism: Allosediminivita pacifica. Proteins placed by automatic annotation (unreviewed entries).

Sub-pathway: sulfite from sulfate
Step 1 of 3: sulfate adenylyltransferase (EC 2.7.7.4); adenylyl-sulfate kinase (EC 2.7.1.25). Genes: cysC (C8N44_12071, A0A2T6APP1)
  sulfate + ATP + H(+) = adenosine 5'-phosphosulfate + diphosphate [RHEA:18133]
  adenosine 5'-phosphosulfate + ATP = 3'-phosphoadenylyl sulfate + ADP + H(+) [RHEA:24152]

Pathway: hydrogen sulfide biosynthesis (sulfur metabolism) in Allosediminivita pacifica.
